One subsystem of EMBL GEMs Pseudoalteromonas ruthenica CP76, a genome-scale metabolic model of Pseudoalteromonas ruthenica CP76: 6 reactions and 5 genes.
The model file names no subsystems; reactions are grouped by the subsystem or pathway that their identifiers have in BiGG, VMH, KEGG or MetaCyc, so a group may be only a fragment of its pathway.

1. Palmitoyl CoA desaturase  n C160CoA   n C161CoA, EC 1.14.19.1
   H+ + NADPH + O2 + Palmitoyl-CoA (n-C16:0CoA) → 2 H2O + Hexadecenoyl-CoA (n-C16:1CoA) + NADP+  (cytosol)
   Genes: WP_022945938.1

2. Stearoyl CoA desaturase  n C180CoA   n C181CoA, EC 1.14.19.1
   H+ + NADPH + O2 + Stearoyl-CoA (n-C18:0CoA) → 2 H2O + NADP+ + Octadecenoyl-CoA (n-C18:1CoA)  (cytosol)
   Genes: WP_022945938.1

3. Fatty acid oxidation (tetradecanoate)
   ATP + 7 CoA + 6 FAD + 6 H2O + 6 NAD+ + Tetradecanoate (n-C14:0) → 7 Acetyl-CoA + AMP + 6 FADH2 + 6 H+ + 6 NADH + Diphosphate  (cytosol)
   Genes: WP_022944863.1 and WP_022944864.1 and fadE and WP_022946845.1

4. Fatty acid oxidation (n-C16:0)
   ATP + 8 CoA + 7 FAD + 7 H2O + Hexadecanoate (n-C16:0) + 7 NAD+ → 8 Acetyl-CoA + AMP + 7 FADH2 + 7 H+ + 7 NADH + Diphosphate  (cytosol)
   Genes: WP_022944863.1 and WP_022944864.1 and fadE and WP_022946845.1

5. Fatty acid oxidation (octadecanoate)
   ATP + 9 CoA + 8 FAD + 8 H2O + 8 NAD+ + Octadecanoate (n-C18:0) → 9 Acetyl-CoA + AMP + 8 FADH2 + 8 H+ + 8 NADH + Diphosphate  (cytosol)
   Genes: WP_022944863.1 and WP_022944864.1 and fadE and WP_022946845.1

6. PLCD
   H2O + Phosphatidyl 1D myo inositol → 1,2-Diacyl-sn-glycerol (dihexadecanoyl, n-C16:0) + H+ + 1D-myo-Inositol 1-phosphate  (cytosol)

Subsystem: Fatty Acid Metabolism